Nitrate reduction (assimilation) in Nocardiopsis alborubida

Class: Nitrogen metabolism. Proteins placed by automatic annotation (unreviewed entries).

Member: assimilatory sulfite reductase (ferredoxin) (EC 1.8.7.1). Genes: nirB (HGB44_10040, A0A7X6MDY2)
  hydrogen sulfide + 6 oxidized [2Fe-2S]-[ferredoxin] + 3 H2O = sulfite + 6 reduced [2Fe-2S]-[ferredoxin] + 7 H(+) [RHEA:23132]
